Pathway: Arabinogalactan biosynthesis - Mycobacterium - Microbacterium hominis
KEGG pathway mhos00572
Organism: Microbacterium hominis (Prokaryotes > Bacteria > Actinomycetota > Microbacterium)
Projected from a reference pathway through KEGG orthologs, so not all of it need apply to this organism.
Only part of this genome's gene assignments is listed here.
Class: Metabolism > Glycan biosynthesis and metabolism

Just like lipoarabinomannan (map00571), arabinogalactan (AG) is a major heteropolysaccharide found on the mycobacterium cell wall. AG consists of a linear galactan chain of galactofuranosyl (Galf) residues covalently connected to peptidoglycan (PG), with branches of three similar arabinan chains comprising arabinofuranosyl (Araf) residues. The non-reducing ends of arabinans are often covalently attached to the long fatty acids of mycolic acids. Thus, the covalently linked network of PG and mycolylated AG, termed the mycolyl-arabinogalactan-peptidoglycan (mAGP) complex, forms an exceptionally robust cell wall and provides a permeability barrier to antibiotics.

Reactions:
* Decaprenol phosphate + UDP-N-acetyl-D-glucosamine => GlcNAc-pyrophosphoryldecaprenol. UDP-N-acetyl-D-glucosamine + Decaprenol phosphate <=> UMP + GlcNAc-pyrophosphoryldecaprenol (R12075, EC 2.7.8.35). Catalysed by UDP-GlcNAc:undecaprenyl-phosphate/decaprenyl-phosphate GlcNAc-1-phosphate transferase: CXR34_13060.
* Glycolipid 4 => Glycolipid 5. UDP-alpha-D-galactofuranose + Glycolipid 4 <=> UDP + Glycolipid 5 (R12080, EC 2.4.1.288). Catalysed by galactofuranosylgalactofuranosylrhamnosyl-N-acetylglucosaminyl-diphospho-decaprenol beta-1,5/1,6-galactofuranosyltransferase: CXR34_13730.
